Peptidoglycan biosynthesis in Bacillus taeanensis

Class: Cell wall biogenesis. Proteins placed by automatic annotation (unreviewed entries).

Member: D-alanine--D-alanine ligase (EC 6.3.2.4). Genes: ddl (DS031_07005, A0A366XVY7)
  2 D-alanine + ATP = D-alanyl-D-alanine + ADP + phosphate + H(+) [RHEA:11224]
Member: UDP-N-acetylmuramate dehydrogenase (EC 1.3.1.98). Genes: murB (DS031_06445, A0A366XUZ4)
  UDP-N-acetyl-alpha-D-muramate + NADP(+) = UDP-N-acetyl-3-O-(1-carboxyvinyl)-alpha-D-glucosamine + NADPH + H(+) [RHEA:12248]
Member: glutamate racemase (EC 5.1.1.3). Genes: murI (DS031_02040, A0A366Y561)
  L-glutamate = D-glutamate [RHEA:12813]
Member: UDP-N-acetylmuramoyl-L-alanine--D-glutamate ligase (EC 6.3.2.9). Genes: murD (DS031_06460, A0A366Y1C3)
  UDP-N-acetyl-alpha-D-muramoyl-L-alanine + D-glutamate + ATP = UDP-N-acetyl-alpha-D-muramoyl-L-alanyl-D-glutamate + ADP + phosphate + H(+) [RHEA:16429]
Member: UDP-N-acetylglucosamine 1-carboxyvinyltransferase (EC 2.5.1.7). Genes: murA (DS031_15160, A0A366XX19), murA (DS031_15430, A0A366XX72)
  phosphoenolpyruvate + UDP-N-acetyl-alpha-D-glucosamine = UDP-N-acetyl-3-O-(1-carboxyvinyl)-alpha-D-glucosamine + phosphate [RHEA:18681]
Member: UDP-N-acetylmuramate--L-alanine ligase (EC 6.3.2.8). Genes: murC (DS031_01445, A0A366XYE9)
  UDP-N-acetyl-alpha-D-muramate + L-alanine + ATP = UDP-N-acetyl-alpha-D-muramoyl-L-alanine + ADP + phosphate + H(+) [RHEA:23372]
Member: UDP-N-acetylmuramoyl-L-alanyl-D-glutamate--2,6-diaminopimelate ligase (EC 6.3.2.13). Genes: murE (DS031_06475, A0A366Y1W7)
  UDP-N-acetyl-alpha-D-muramoyl-L-alanyl-D-glutamate + meso-2,6-diaminopimelate + ATP = UDP-N-acetyl-alpha-D-muramoyl-L-alanyl-gamma-D-glutamyl-meso-2,6-diaminopimelate + ADP + phosphate + H(+) [RHEA:23676]
Member: UDP-N-acetylmuramoyl-tripeptide--D-alanyl-D-alanine ligase (EC 6.3.2.10). Genes: murF (DS031_06470, A0A366XYJ6)
  D-alanyl-D-alanine + UDP-N-acetyl-alpha-D-muramoyl-L-alanyl-gamma-D-glutamyl-meso-2,6-diaminopimelate + ATP = UDP-N-acetyl-alpha-D-muramoyl-L-alanyl-gamma-D-glutamyl-meso-2,6-diaminopimeloyl-D-alanyl-D-alanine + ADP + phosphate + H(+) [RHEA:28374]
Member: phospho-N-acetylmuramoyl-pentapeptide-transferase (EC 2.7.8.13). Genes: mraY (DS031_06465, A0A366Y1C1)
  UDP-N-acetyl-alpha-D-muramoyl-L-alanyl-gamma-D-glutamyl-meso-2,6-diaminopimeloyl-D-alanyl-D-alanine + di-trans,octa-cis-undecaprenyl phosphate = di-trans,octa-cis-undecaprenyl diphospho-N-acetyl-alpha-D-muramoyl-L-alanyl-D-glutamyl-meso-2,6-diaminopimeloyl-D-alanyl-D-alanine + UMP [RHEA:28386]
Member: undecaprenyldiphospho-muramoylpentapeptide beta-N-acetylglucosaminyltransferase (EC 2.4.1.227). Genes: murG (DS031_06450, A0A366Y1X8)
  di-trans,octa-cis-undecaprenyl diphospho-N-acetyl-alpha-D-muramoyl-L-alanyl-D-glutamyl-meso-2,6-diaminopimeloyl-D-alanyl-D-alanine + UDP-N-acetyl-alpha-D-glucosamine = di-trans,octa-cis-undecaprenyl diphospho-[N-acetyl-alpha-D-glucosaminyl-(1->4)]-N-acetyl-alpha-D-muramoyl-L-alanyl-D-glutamyl-meso-2,6-diaminopimeloyl-D-alanyl-D-alanine + UDP + H(+) [RHEA:31227]
Other members. Genes: DS031_22825 (A0A366XLT9), DS031_11250 (A0A366XTM3), DS031_10425 (A0A366XU17), DS031_20015 (A0A366XUN0), DS031_06375 (A0A366XW78), DS031_06485 (A0A366XWD8), DS031_06480 (A0A366XX49), DS031_05860 (A0A366XYK2), DS031_07350 (A0A366Y2H4), DS031_00385 (A0A366Y4D4)
